Nucleotides and nucleic acids in Pediococcus inopinatus DSM 20285
Subsystem of EMBL GEMs Pediococcus inopinatus DSM 20285, a genome-scale metabolic model of Pediococcus inopinatus DSM 20285. It holds 10 reactions and 3 genes.
The model file names no subsystems; reactions are grouped by the subsystem or pathway that their identifiers have in BiGG, VMH, KEGG or MetaCyc, so a group may be only a fragment of its pathway.

- H2O + 3'-AMP -> Adenosine + Phosphate in the cytosol. 3  nucleotidase  3  AMP (EC 3.1.3.6), encoded by WP_057771822.1.
- H2O + 3'-UMP -> Phosphate + Uridine in the cytosol. 3  nucleotidase  3  UMP (EC 3.1.3.6), encoded by WP_057771822.1.
- H2O + 3'-cmp -> Cytidine + Phosphate in the cytosol. 3  nucleotidase  3  cMP (EC 3.1.3.6), encoded by WP_057771822.1.
- ATP + Deoxycytidine -> ADP + DCMP + H+ in the cytosol. Deoxycytidine kinase (EC 2.7.1.145, 2.7.1.213, 2.7.1.74), encoded by WP_057771839.1.
- GTP + NAD+ -> GDP + H+ + NADP+ in the cytosol. NAD kinase  GTP (EC 2.7.1.23), encoded by WP_057773022.1.
- DATP + NAD+ -> DADP + H+ + NADP+ in the cytosol. NAD kinase  dATP (EC 2.7.1.23), encoded by WP_057773022.1.
- DGTP + NAD+ -> DGDP + H+ + NADP+ in the cytosol. NAD kinase  dGTP (EC 2.7.1.23), encoded by WP_057773022.1.
- DCTP + NAD+ -> DCDP + H+ + NADP+ in the cytosol. NAD kinase  dCTP (EC 2.7.1.23), encoded by WP_057773022.1.
- DTTP + NAD+ -> DTDP + H+ + NADP+ in the cytosol. NAD kinase  dTTP (EC 2.7.1.23), encoded by WP_057773022.1.
- 2 H2O + O2 + Urate -> Allantoin + CO2 + Hydrogen peroxide in the cytosol. Uricase (EC 1.7.3.3), no gene assigned.